Tricarboxylic acid cycle in Celeribacter marinus

Class: Carbohydrate metabolism. Proteins placed by automatic annotation (unreviewed entries).

Sub-pathway: isocitrate from oxaloacetate
Step 1 of 2: citrate synthase (unknown stereospecificity) (EC 2.3.3.16); citrate (Si)-synthase (EC 2.3.3.1). Genes: IMCC12053_734 (A0A0N9ZD59)
  oxaloacetate + acetyl-CoA + H2O = citrate + CoA + H(+) [RHEA:16845]
Step 2 of 2: aconitate hydratase (EC 4.2.1.3); 2-methylisocitrate dehydratase (EC 4.2.1.99). Genes: IMCC12053_691 (A0A0N9ZMS9)
  citrate = D-threo-isocitrate [RHEA:10336]
  (2S,3R)-3-hydroxybutane-1,2,3-tricarboxylate = 2-methyl-cis-aconitate + H2O [RHEA:17941]

Sub-pathway: succinate from succinyl-CoA (ligase route)
Step 1 of 1: succinate--CoA ligase (ADP-forming) (EC 6.2.1.5); succinate--CoA ligase (GDP-forming) (EC 6.2.1.4). Genes: sucD (IMCC12053_3025, A0A0N9ZML1)
  succinate + ATP + CoA = succinyl-CoA + ADP + phosphate [RHEA:17661]
  GTP + succinate + CoA = succinyl-CoA + GDP + phosphate [RHEA:22120]
Step 1 of 1: succinate--CoA ligase (ADP-forming) (EC 6.2.1.5); succinate--CoA ligase (GDP-forming) (EC 6.2.1.4); malate--CoA ligase (EC 6.2.1.9). Genes: sucC (IMCC12053_3024, A0A0P0A860)
  succinate + ATP + CoA = succinyl-CoA + ADP + phosphate [RHEA:17661]
  GTP + succinate + CoA = succinyl-CoA + GDP + phosphate [RHEA:22120]
  (S)-malate + ATP + CoA = (S)-malyl-CoA + ADP + phosphate [RHEA:26193]

Sub-pathway: fumarate from succinate (eukaryal route)
Step 1 of 1: succinate dehydrogenase (EC 1.3.5.1). Genes: IMCC12053_3014 (A0A0N9ZMK3), IMCC12053_3012 (A0A0N9ZSU6)
  a quinone + succinate = fumarate + a quinol [RHEA:40523]

Sub-pathway: (S)-malate from fumarate
Step 1 of 1: fumarate hydratase (EC 4.2.1.2). Genes: fumC (IMCC12053_355, A0A0P0A7L1)
  (S)-malate = fumarate + H2O [RHEA:12460]

Not placed at a step:
Other members. Genes: IMCC12053_3015 (A0A0P0AF19)
